Ubiquinone and other terpenoid-quinone biosynthesis - Entomomonas moraniae
KEGG pathway emo00130
Organism: Entomomonas moraniae (Prokaryotes > Bacteria > other Gammaproteobacteria > Entomomonas)
The steps and any description are KEGG's general ones. This genome's genes are matched to them by orthology.
Class: Metabolism > Metabolism of cofactors and vitamins

Ubiquinone (UQ), also called coenzyme Q, and plastoquinone (PQ) are electron carriers in oxidative phosphorylation and photosynthesis, respectively. The quinoid nucleus of ubiquinone is derived from the shikimate pathway; 4-hydroxybenzoate is directly formed from chorismate in bacteria, while it can be formed from either chorismate or tyrosine in yeast. The following biosynthesis of terpenoid moiety involves reactions of prenylation, decarboxylation, and three hydroxylations alternating with three methylations. The order of these reactions are somewhat different between bacteria and yeast. Phylloquinone (vitamin K1), menaquinone (vitamin K2), and tocopherol (vitamin E) are fat-soluble vitamins. Phylloquinone is a compound present in all photosynthetic plants serving as a cofactor for photosystem I-mediated electron transport. Menaquinone is an obligatory component of the electron-transfer pathway in bacteria.

## Ubiquinone biosynthesis, prokaryotes, chorismate (+ polyprenyl-PP) => ubiquinol (module M00117, complete in this genome)
1) Chorismate <=> 4-Hydroxybenzoate. 4-Hydroxybenzoate + Pyruvate <=> Chorismate (R01302, EC 4.1.3.40). Catalysed by chorismate lyase: DM558_11550.
2) 4-Hydroxybenzoate + all-trans-Polyprenyl diphosphate => 4-Hydroxy-3-polyprenylbenzoate. all-trans-Polyprenyl diphosphate + 4-Hydroxybenzoate <=> 4-Hydroxy-3-polyprenylbenzoate + Diphosphate (R05000, EC 2.5.1.39). Catalysed by 4-hydroxybenzoate polyprenyltransferase: DM558_11740.
3) 4-Hydroxy-3-polyprenylbenzoate => 2-Polyprenylphenol. 2-Polyprenylphenol + CO2 <=> 4-Hydroxy-3-polyprenylbenzoate (R04985, EC 4.1.1.98). Catalysed by 4-hydroxy-3-polyprenylbenzoate decarboxylase: DM558_14020; flavin prenyltransferase: DM558_13505.
4) 2-Polyprenylphenol => 2-Polyprenyl-6-hydroxyphenol. 2-Polyprenylphenol + NADPH + H+ + Oxygen <=> 2-Polyprenyl-6-hydroxyphenol + NADP+ + H2O (R08768, EC 1.14.13.240). Catalysed by 2-polyprenylphenol 6-hydroxylase: DM558_03645.
5) 2-Polyprenyl-6-hydroxyphenol => 2-Polyprenyl-6-methoxyphenol. 2-Polyprenyl-6-hydroxyphenol + S-Adenosyl-L-methionine <=> 2-Polyprenyl-6-methoxyphenol + S-Adenosyl-L-homocysteine (R08769, EC 2.1.1.222). Catalysed by 2-polyprenyl-6-hydroxyphenyl methylase / 3-demethylubiquinone-9 3-methyltransferase: ubiG (DM558_07865).
6) 2-Polyprenyl-6-methoxyphenol => 2-Methoxy-6-all-trans-polyprenyl-1,4-benzoquinol. 2-Polyprenyl-6-methoxyphenol + Oxygen <=> 2-Methoxy-6-all-trans-polyprenyl-1,4-benzoquinol + H2O (R12658, EC 1.14.13.-). Catalysed by 2-octaprenyl-6-methoxyphenol hydroxylase: DM558_03035.
7) 2-Methoxy-6-all-trans-polyprenyl-1,4-benzoquinol => 5-Methoxy-2-methyl-3-(all-trans-polyprenyl)benzene-1,4-diol. S-Adenosyl-L-methionine + 2-Methoxy-6-all-trans-polyprenyl-1,4-benzoquinol <=> S-Adenosyl-L-homocysteine + 5-Methoxy-2-methyl-3-(all-trans-polyprenyl)benzene-1,4-diol (R09737, EC 2.1.1.201). Catalysed by demethylmenaquinone methyltransferase / 2-methoxy-6-polyprenyl-1,4-benzoquinol methylase: ubiE (DM558_00250).
8) 5-Methoxy-2-methyl-3-(all-trans-polyprenyl)benzene-1,4-diol => 3-Demethylubiquinol. 5-Methoxy-2-methyl-3-(all-trans-polyprenyl)benzene-1,4-diol + Reduced acceptor + Oxygen <=> 3-Demethylubiquinol + Acceptor + H2O (R12067, EC 1.14.99.60). Catalysed by 3-demethoxyubiquinol 3-hydroxylase: coq7 (DM558_14355).
9) 3-Demethylubiquinol => Ubiquinol. S-Adenosyl-L-methionine + 3-Demethylubiquinol <=> S-Adenosyl-L-homocysteine + Ubiquinol (R12657, EC 2.1.1.64). Catalysed by 2-polyprenyl-6-hydroxyphenyl methylase / 3-demethylubiquinone-9 3-methyltransferase: ubiG.

## Ubiquinone biosynthesis, O2-independent, prokaryotes, chorismate (+ polyprenyl-PP) => ubiquinol (module M00989, complete in this genome)
1) Chorismate <=> 4-Hydroxybenzoate. Reaction R01302 (DM558_11550), as in step 1 of module M00117.
2) 4-Hydroxybenzoate + all-trans-Polyprenyl diphosphate => 4-Hydroxy-3-polyprenylbenzoate. Reaction R05000 (DM558_11740), as in step 2 of module M00117.
3) 4-Hydroxy-3-polyprenylbenzoate => 2-Polyprenylphenol. Reaction R04985 (DM558_14020, DM558_13505), as in step 3 of module M00117.
4) 2-Polyprenylphenol => 2-Polyprenyl-6-hydroxyphenol. 2-Polyprenylphenol + Prephenate + Acceptor <=> 2-Polyprenyl-6-hydroxyphenol + Phenylpyruvate + CO2 + Reduced acceptor (R13439, EC 1.97.1.15). Catalysed by 2-(all-trans-polyprenyl)phenol 6-hydroxylase (prephenate) UbiU: DM558_06060; 2-(all-trans-polyprenyl)phenol 6-hydroxylase (prephenate) UbiV: DM558_06055.
5) 2-Polyprenyl-6-hydroxyphenol => 2-Polyprenyl-6-methoxyphenol. Reaction R08769 (ubiG), as in step 5 of module M00117.
6) 2-Polyprenyl-6-methoxyphenol => 2-Methoxy-6-all-trans-polyprenyl-1,4-benzoquinol. 2-Polyprenyl-6-methoxyphenol + Prephenate + Acceptor <=> 2-Methoxy-6-all-trans-polyprenyl-1,4-benzoquinol + Phenylpyruvate + CO2 + Reduced acceptor (R13440, EC 1.97.1.15). Catalysed by 2-(all-trans-polyprenyl)phenol 6-hydroxylase (prephenate) UbiU: DM558_06060; 2-(all-trans-polyprenyl)phenol 6-hydroxylase (prephenate) UbiV: DM558_06055.
7) 2-Methoxy-6-all-trans-polyprenyl-1,4-benzoquinol => 5-Methoxy-2-methyl-3-(all-trans-polyprenyl)benzene-1,4-diol. Reaction R09737 (ubiE), as in step 7 of module M00117.
8) 5-Methoxy-2-methyl-3-(all-trans-polyprenyl)benzene-1,4-diol => 3-Demethylubiquinol. 5-Methoxy-2-methyl-3-(all-trans-polyprenyl)benzene-1,4-diol + Prephenate + Acceptor <=> 3-Demethylubiquinol + Phenylpyruvate + CO2 + Reduced acceptor (R13441, EC 1.97.1.15). Catalysed by 2-(all-trans-polyprenyl)phenol 6-hydroxylase (prephenate) UbiU: DM558_06060; 2-(all-trans-polyprenyl)phenol 6-hydroxylase (prephenate) UbiV: DM558_06055.
9) 3-Demethylubiquinol => Ubiquinol. Reaction R12657 (ubiG), as in step 9 of module M00117.

## Further reactions
1,4-Dihydroxy-2-naphthoate + all-trans-Polyprenyl diphosphate => Demethylmenaquinol. all-trans-Polyprenyl diphosphate + 1,4-Dihydroxy-2-naphthoate <=> Demethylmenaquinol + Diphosphate + CO2 (R10757, EC 2.5.1.74). Catalysed by 1,4-dihydroxy-2-naphthoate polyprenyltransferase: menA (DM558_14210).
Demethylmenaquinol => Menaquinol. Demethylmenaquinol + S-Adenosyl-L-methionine <=> Menaquinol + S-Adenosyl-L-homocysteine (R09736, EC 2.1.1.163). Catalysed by demethylmenaquinone methyltransferase / 2-methoxy-6-polyprenyl-1,4-benzoquinol methylase: ubiE.
Phylloquinone => Phylloquinol. Phylloquinone + NADH + H+ <=> Phylloquinol + NAD+ (R03816, EC 1.6.5.2). Catalysed by NAD(P)H dehydrogenase (quinone): DM558_05425.
Links 2-Polyprenyl-3-methyl-6-methoxy-1,4-benzoquinone and 2-Polyprenyl-3-methyl-5-hydroxy-6-methoxy-1,4-benzoquinone. 2-Polyprenyl-3-methyl-6-methoxy-1,4-benzoquinone + Reduced acceptor + Oxygen <=> 2-Polyprenyl-3-methyl-5-hydroxy-6-methoxy-1,4-benzoquinone + Acceptor + H2O (R08775, EC 1.14.13.-). Catalysed by 3-demethoxyubiquinol 3-hydroxylase: coq7.
Menaquinone => Menaquinol. Menaquinone + H+ + NADH <=> Menaquinol + NAD+ (R02964, EC 1.6.5.2). Catalysed by NAD(P)H dehydrogenase (quinone): DM558_05425.
4-Hydroxybenzoyl-CoA => 4-Hydroxybenzoate. 4-Hydroxybenzoyl-CoA + H2O <=> 4-Hydroxybenzoate + CoA (R01301, EC 3.1.2.23). Catalysed by 4-hydroxybenzoyl-CoA thioesterase: DM558_14475.
2-Polyprenyl-6-methoxyphenol + Oxygen <=> 2-Polyprenyl-6-methoxy-1,4-benzoquinone + H2O (R08773, EC 1.14.13.-). Catalysed by 2-octaprenyl-6-methoxyphenol hydroxylase: DM558_03035.
2-Polyprenyl-6-methoxy-1,4-benzoquinone + S-Adenosyl-L-methionine <=> 2-Polyprenyl-3-methyl-6-methoxy-1,4-benzoquinone + S-Adenosyl-L-homocysteine (R08774). Catalysed by demethylmenaquinone methyltransferase / 2-methoxy-6-polyprenyl-1,4-benzoquinol methylase: ubiE.

## Other genes on the map
DM558_06050: Sterol-binding domain protein [K24843]

## Modules complete in this genome
Ubiquinone biosynthesis, prokaryotes, chorismate (+ polyprenyl-PP) => ubiquinol (M00117)
Ubiquinone biosynthesis, O2-independent, prokaryotes, chorismate (+ polyprenyl-PP) => ubiquinol (M00989)
